Lipoprotein biosynthesis (signal peptide cleavage) in Streptomyces marincola

Class: Protein modification. Proteins placed by automatic annotation (unreviewed entries).

Other members. Genes: lspA (CAG99_22735, A0A1W7D2T2)
